Pathway: Quorum sensing - Borrelia chilensis
KEGG pathway bchi02024
Organism: Borrelia chilensis (Prokaryotes > Bacteria > Spirochaetota > Borreliella)
Projected from a reference pathway through KEGG orthologs, so not all of it need apply to this organism.
Class: Cellular Processes > Cellular community - prokaryotes

[Interactions and regulation (reference wiring, genes placed by orthology)]
  OY14_01845 [luxS] is linked to R-THMF (relation type not given).

[Genes]
  OY14_01845: S-ribosylhomocysteinase [K07173; EC 4.4.1.21]
  OY14_00670: long-chain fatty acid--CoA ligase [K01897; EC 6.2.1.3]
  OY14_02940: long-chain fatty acid--CoA ligase [K01897; EC 6.2.1.3]
  OY14_01615: ABC transporter substrate-binding protein [K15580]
  OY14_01620: ABC transporter substrate-binding protein [K15580]
  OY14_01625: ABC transporter substrate-binding protein [K15580]
  OY14_04235: ABC transporter substrate-binding protein [K15580]
  OY14_04525: ABC transporter substrate-binding protein [K15580]
  OY14_01630: ABC transporter [K15581]
  OY14_01635: peptide ABC transporter permease [K15582]
  OY14_01640: peptide ABC transporter ATPase [K15583]
  OY14_01645: peptide ABC transporter ATPase [K10823]
  OY14_03745: peptide ABC transporter permease [K02033]
  OY14_02185: insertase [K03217]
  OY14_01935: preprotein translocase subunit SecE [K03073]
  OY14_00260: preprotein translocase subunit SecG [K03075]
  OY14_02475: preprotein translocase subunit SecY [K03076]
  OY14_03260: membrane protein [K03210]
  secA (OY14_00745): preprotein translocase subunit SecA [K03070; EC 7.4.2.8]
  OY14_00370: cell division protein FtsY [K03110]
  OY14_03475: signal recognition particle [K03106; EC 3.6.5.4]
